L-methionine biosynthesis via salvage pathway in Betta splendens

Class: Amino-acid biosynthesis. Proteins placed by automatic annotation (unreviewed entries).

Sub-pathway: S-methyl-5-thio-alpha-D-ribose 1-phosphate from S-methyl-5'-thioadenosine (phosphorylase route)
Step 1 of 1: S-methyl-5'-thioadenosine phosphorylase (EC 2.4.2.28). Genes: mtap (A0A6P7MCX7)
  S-methyl-5'-thioadenosine + phosphate = 5-(methylsulfanyl)-alpha-D-ribose 1-phosphate + adenine [RHEA:11852]

Sub-pathway: L-methionine from S-methyl-5-thio-alpha-D-ribose 1-phosphate
Step 1 of 6: S-methyl-5-thioribose-1-phosphate isomerase (EC 5.3.1.23). Genes: mri1 (A0A6P7MRF8)
  5-(methylsulfanyl)-alpha-D-ribose 1-phosphate = 5-(methylsulfanyl)-D-ribulose 1-phosphate [RHEA:19989]
Step 2 of 6: methylthioribulose 1-phosphate dehydratase (EC 4.2.1.109). Genes: apip (A0A6P7M4D4)
  5-(methylsulfanyl)-D-ribulose 1-phosphate = 5-methylsulfanyl-2,3-dioxopentyl phosphate + H2O [RHEA:15549]
Step 3 of 6: acireductone synthase (EC 3.1.3.77). Genes: enoph1 (A0A6P7P780)
  5-methylsulfanyl-2,3-dioxopentyl phosphate + H2O = 1,2-dihydroxy-5-(methylsulfanyl)pent-1-en-3-one + phosphate [RHEA:21700]
Step 5 of 6: acireductone dioxygenase (Fe(2+)-requiring) (EC 1.13.11.54); acireductone dioxygenase (Ni(2+)-requiring) (EC 1.13.11.53). Genes: adi1 (A0A6P7LP71)
  1,2-dihydroxy-5-(methylsulfanyl)pent-1-en-3-one + O2 = 4-methylsulfanyl-2-oxobutanoate + formate + 2 H(+) [RHEA:24504]
  1,2-dihydroxy-5-(methylsulfanyl)pent-1-en-3-one + O2 = 3-(methylsulfanyl)propanoate + CO + formate + 2 H(+) [RHEA:14161]
